A KEGG organism pathway
Organism: Anaeromyxobacter dehalogenans 2CP-1 (Prokaryotes > Bacteria > Myxococcota > Anaeromyxobacter)
The steps and any description are KEGG's general ones. This genome's genes are matched to them by orthology.

Interactions and regulation (reference wiring, genes placed by orthology):
Key: -> activation, -| inhibition, => induced expression, =| repressed expression, --- binding, -+- dissociation, ..> indirect effect, -/- lost interaction, ... state change.
A2cp1_0171 [ptsI] -> A2cp1_0170 [ptsH] (phosphorylation)
A2cp1_0170 [ptsH] -> the complex of A2cp1_0169 [manZ] + A2cp1_0166 [manXa] (phosphorylation)
The complex of A2cp1_0169 [manZ] + A2cp1_0166 [manXa] is linked to D-Mannose 6-phosphate (relation type not given)
D-Mannose is linked to the complex of A2cp1_0169 [manZ] + A2cp1_0166 [manXa] (relation type not given)
Nitrogen is linked to A2cp1_3794 [ptsN]/A2cp1_4318 [ptsN] (relation type not given)

Genes:
A2cp1_0171: phosphoenolpyruvate-protein phosphotransferase [K08483; EC 2.7.3.9]
A2cp1_0170: phosphocarrier, HPr family [K02784]
A2cp1_0166: PTS system fructose subfamily IIA component [K02793; EC 2.7.1.191]
A2cp1_0169: PTS system mannose/fructose/sorbose family IID component [K02796]
A2cp1_3794: putative PTS IIA-like nitrogen-regulatory protein PtsN [K02806; EC 2.7.1.-]
A2cp1_4318: putative PTS IIA-like nitrogen-regulatory protein PtsN [K02806; EC 2.7.1.-]

This pathway is Phosphotransferase system (PTS) - Anaeromyxobacter dehalogenans 2CP-1.
KEGG pathway acp02060
Class: Environmental Information Processing > Membrane transport
